fwgem Scytosiphon promiscuus MALE: xyloglucan degradation II (exoglucanase)
Organism: Scytosiphon promiscuus
5 reactions and 6 genes.

reaction | equation | compartment | EC | gene rule | PMID
RXN-12399: xyloglucan XLXG oligosaccharide β-galactosidase | XLXG xyloglucan oligosaccharide + H2O -> XXXG xyloglucan oligosaccharide + Galactose | cytosol | - | (S_promiscuus_M_contig3_9449_1) or (S_promiscuus_M_contig5_14351_1) or (S_promiscuus_M_contig5_14283_1) or (S_promiscuus_M_contig1_375_1) or (S_promiscuus_M_contig1_374_1) | -
RXN-19378 | XXFG xyloglucan oligosaccharide + H2O -> XXLG xyloglucan oligosaccharide + L-fucopyranose | cytosol | - | S_promiscuus_M_contig4_12607_1 | -
RXN-12398: xyloglucan XXLG oligosaccharide β-galactosidase | XXLG xyloglucan oligosaccharide + H2O -> XXXG xyloglucan oligosaccharide + Galactose | cytosol | - | (S_promiscuus_M_contig5_14283_1) or (S_promiscuus_M_contig3_9449_1) or (S_promiscuus_M_contig1_375_1) or (S_promiscuus_M_contig1_374_1) or (S_promiscuus_M_contig5_14351_1) | -
RXN-19379 | XLFG xyloglucan oligosaccharide + H2O -> XLLG xyloglucan oligosaccharide + L-fucopyranose | cytosol | - | S_promiscuus_M_contig4_12607_1 | -
RXN-12400: xyloglucan XLLG oligosaccharide β-galactosidase | XLLG xyloglucan oligosaccharide + 2 H2O -> XXXG xyloglucan oligosaccharide + 2 Galactose | cytosol | - | (S_promiscuus_M_contig3_9449_1) or (S_promiscuus_M_contig5_14351_1) or (S_promiscuus_M_contig5_14283_1) or (S_promiscuus_M_contig1_375_1) or (S_promiscuus_M_contig1_374_1) | -

Genes: S_promiscuus_M_contig5_14283_1, S_promiscuus_M_contig3_9449_1, S_promiscuus_M_contig1_375_1, S_promiscuus_M_contig1_374_1, S_promiscuus_M_contig5_14351_1, S_promiscuus_M_contig4_12607_1